EIF5A hypusination in Cyanidiococcus yangmingshanensis

Class: Protein modification. Proteins placed by automatic annotation (unreviewed entries).

Member: deoxyhypusine monooxygenase (EC 1.14.99.29). Genes: LIA1 (F1559_004026, A0A7J7ISF5)
  [eIF5A protein]-deoxyhypusine + AH2 + O2 = [eIF5A protein]-hypusine + A + H2O [RHEA:14101]
